Pathway: Pentose and glucuronate interconversions - Penicillium psychrofluorescens
KEGG pathway ppsf00040
Organism: Penicillium psychrofluorescens (Eukaryotes > Fungi > Ascomycetes > Eurotiomycetes)
Derived from the reference map by orthology, which does not show that the pathway is active here.
Only part of this genome's gene assignments is listed here.
Class: Metabolism > Carbohydrate metabolism

[Galacturonate degradation, fungi, galacturonate => glycerol (module M00630, complete in this genome)]
Step 1: D-Galacturonate => L-Galactonate. L-Galactonate + NADP+ <=> D-Galacturonate + NADPH + H+ (R07676, EC 1.1.1.-). Catalysed by D-galacturonate reductase: PFLUO_LOCUS1792 (300787333). Alternatively: L-Galactonate + NAD+ <=> D-Galacturonate + NADH + H+ (R10565, EC 1.1.1.-). Catalysed by D-galacturonate reductase: PFLUO_LOCUS1792.
Step 2: L-Galactonate => 2-Dehydro-3-deoxy-L-galactonate. L-Galactonate <=> 2-Dehydro-3-deoxy-L-galactonate + H2O (R10532, EC 4.2.1.146). Catalysed by L-galactonate dehydratase: PFLUO_LOCUS1294 (300786780), PFLUO_LOCUS3752 (300789511), PFLUO_LOCUS7103 (300793234), PFLUO_LOCUS8831 (300795153).
Step 3: 2-Dehydro-3-deoxy-L-galactonate => L-Glyceraldehyde. 2-Dehydro-3-deoxy-L-galactonate <=> Pyruvate + L-Glyceraldehyde (R10550, EC 4.1.2.54). Catalysed by L-threo-3-deoxy-hexylosonate aldolase: PFLUO_LOCUS1791 (300787332).
Step 4: L-Glyceraldehyde => Glycerol. L-Glyceraldehyde + NADPH + H+ <=> Glycerol + NADP+ (R10563, EC 1.1.1.372). Catalysed by L-glyceraldehyde reductase: akr1 (300789940).

[Pectin degradation (module M00081, complete in this genome)]
Step 1: Pectin => Pectate. Pectin + n H2O <=> n Methanol + Pectate (R02362, EC 3.1.1.11). Catalysed by pectinesterase: PFLUO_LOCUS1238 (300786718), pmeA (300788859).
Step 2: Pectate => Digalacturonate. Pectate + H2O <=> Digalacturonate + Pectate (R02360, EC 3.2.1.15). Catalysed by polygalacturonase: PFLUO_LOCUS3166 (300788860), PFLUO_LOCUS3801 (300789566).
Step 3: Digalacturonate => D-Galacturonate. Digalacturonate + H2O <=> 2 D-Galacturonate (R07413, EC 3.2.1.67). Catalysed by galacturan 1,4-alpha-galacturonidase: PFLUO_LOCUS1600 (300787121), PFLUO_LOCUS2941 (300788610), PFLUO_LOCUS3194 (300788891), PFLUO_LOCUS4380 (300790209), PFLUO_LOCUS512 (300791031), PFLUO_LOCUS5434 (300791379), PFLUO_LOCUS7718 (300793916).

[Further reactions]
* UDP-glucose <=> UDP-glucuronate. UDP-glucose + H2O + 2 NAD+ <=> UDP-glucuronate + 2 NADH + 2 H+ (R00286, EC 1.1.1.22). Catalysed by UDPglucose 6-dehydrogenase: ugd1 (300786785).
* D-Glucuronate <=> L-Gulonate. L-Gulonate + NADP+ <=> D-Glucuronate + NADPH + H+ (R01481, EC 1.1.1.2). Catalysed by alcohol dehydrogenase (NADP+): PFLUO_LOCUS1790 (300787331), PFLUO_LOCUS3489 (300789218), PFLUO_LOCUS453 (300790375), PFLUO_LOCUS5623 (300791589), PFLUO_LOCUS6143 (300792167), PFLUO_LOCUS7704 (300793901).
* L-Xylulose <=> Xylitol. Xylitol + NADP+ <=> L-Xylulose + NADPH + H+ (R01904, EC 1.1.1.10). Catalysed by L-xylulose reductase: PFLUO_LOCUS88 (300795117); L-xylulose reductase: PFLUO_LOCUS5661 (300791631).
* Xylitol <=> D-Xylulose. Xylitol + NAD+ <=> D-Xylulose + NADH + H+ (R01896, EC 1.1.1.14). Catalysed by L-iditol 2-dehydrogenase: PFLUO_LOCUS980 (300796049).
* D-Xylulose <=> D-Xylulose 5-phosphate. ATP + D-Xylulose <=> ADP + D-Xylulose 5-phosphate (R01639, EC 2.7.1.17). Catalysed by xylulokinase: PFLUO_LOCUS6493 (300792555).
* D-Glucose 1-phosphate => UDP-glucose. UTP + D-Glucose 1-phosphate <=> Diphosphate + UDP-glucose (R00289, EC 2.7.7.9). Catalysed by UTP--glucose-1-phosphate uridylyltransferase: ugp1 (300789190).
* Xylitol <=> D-Xylose. Xylitol + NADP+ <=> D-Xylose + NADPH + H+ (R01431, EC 1.1.1.431). Catalysed by D-xylose/L-arabinose reductase (NADPH): PFLUO_LOCUS8566 (300794858).
* D-Xylose => D-Xylonolactone. D-Xylose + NADP+ <=> D-Xylonolactone + NADPH + H+ (R01430, EC 1.1.1.179). Catalysed by D-xylose 1-dehydrogenase (NADP+, D-xylono-1,5-lactone-forming): PFLUO_LOCUS6559 (300792628), PFLUO_LOCUS7534 (300793712).
* Pectate => D-Galacturonate. Pectate + H2O <=> D-Galacturonate + Pectate (R01982, EC 3.2.1.15, 3.2.1.67). Catalysed by polygalacturonase: PFLUO_LOCUS3166, PFLUO_LOCUS3801; galacturan 1,4-alpha-galacturonidase: PFLUO_LOCUS1600, PFLUO_LOCUS2941, PFLUO_LOCUS3194, PFLUO_LOCUS4380, PFLUO_LOCUS512, PFLUO_LOCUS5434, PFLUO_LOCUS7718.
* 2-Dehydro-3-deoxy-D-gluconate <=> (4S)-4,6-Dihydroxy-2,5-dioxohexanoate. 2-Dehydro-3-deoxy-D-gluconate + NAD+ <=> (4S)-4,6-Dihydroxy-2,5-dioxohexanoate + NADH + H+ (R01542, EC 1.1.1.127). Catalysed by 2-dehydro-3-deoxy-D-gluconate 5-dehydrogenase: PFLUO_LOCUS2241 (300787833), PFLUO_LOCUS2270 (300787865), PFLUO_LOCUS2611 (300788244).
* D-Ribulose <=> D-Ribulose 5-phosphate. ATP + D-Ribulose <=> ADP + D-Ribulose 5-phosphate (R01526, EC 2.7.1.47). Catalysed by D-ribulokinase: PFLUO_LOCUS3587 (300789327).
* L-Arabitol <=> L-Arabinose. L-Arabitol + NADP+ <=> L-Arabinose + NADPH + H+ (R01759, EC 1.1.1.-). Catalysed by D-xylose/L-arabinose reductase (NADPH): PFLUO_LOCUS8566.
* L-Arabitol <=> L-Xylulose. L-Arabitol + NAD+ <=> L-Xylulose + NADH + H+ (R01903, EC 1.1.1.12). Catalysed by L-arabinitol 4-dehydrogenase: PFLUO_LOCUS9590 (300795996), PFLUO_LOCUS9601 (300796009).
* D-Arabitol <=> D-Xylulose. D-Arabitol + NADP+ <=> D-Xylulose + NADPH + H+ (R07143, EC 1.1.1.287). Catalysed by D-arabinitol dehydrogenase (NADP+): PFLUO_LOCUS6136 (300792159), PFLUO_LOCUS7259 (300793406).
* D-Arabitol <=> D-Ribulose. D-Arabitol + NADP+ <=> D-Ribulose + NADPH + H+ (R07144, EC 1.1.1.287). Catalysed by D-arabinitol dehydrogenase (NADP+): PFLUO_LOCUS6136, PFLUO_LOCUS7259.

[Modules complete in this genome]
* Galacturonate degradation, fungi, galacturonate => glycerol (M00630)
* Pectin degradation (M00081)
